Organism: Oryza sativa Japonica Group
Source: MapMan bin assignment (MapMan store resource 541)

Kinase component ATG1 (3):
- LOC9268534 (serine/threonine-protein kinase ATG1c)
- LOC4337473 (serine/threonine-protein kinase ATG1t)
- LOC4331441 (serine/threonine-protein kinase ATG1a)

Accessory component ATG13 (3):
LOC9271984, LOC4336527, LOC9272454

Multifunctional scaffold component ATG11 (1):
- LOC4328503 (autophagy-related protein 11)

Accessory component ATG101 (1):
LOC4352156

MapMan bin: Protein homeostasis > autophagy > initiation complex
Identifier: 19.3.1
Parent bin: Protein homeostasis > autophagy
Child terms with annotated genes: Protein homeostasis > autophagy > initiation complex > kinase component ATG1 (3); Protein homeostasis > autophagy > initiation complex > accessory component ATG13 (3); Protein homeostasis > autophagy > initiation complex > multifunctional scaffold component ATG11 (1); Protein homeostasis > autophagy > initiation complex > accessory component ATG101 (1)
